Organism: Corynebacterium durum F0235. Proteins placed by automatic annotation (unreviewed entries).

Sub-pathway: CO(2) and NH(3) from urea (urease route)
Step 1 of 1: urease (EC 3.5.1.5). Genes: ureC (HMPREF9997_01734, L1ME30), ureA (HMPREF9997_01732, L1MEK7), ureB (HMPREF9997_01733, L1MEY0)
  urea + 2 H2O + H(+) = hydrogencarbonate + 2 NH4(+) [RHEA:20557]

Pathway: urea degradation (nitrogen metabolism) in Corynebacterium durum F0235.
